# Lipid metabolism > glycerolipid biosynthesis > triacylglycerol

Organism: Fragaria vesca
Source: MapMan bin assignment (PLAZA 5.0)

Lipid metabolism > glycerolipid biosynthesis > triacylglycerol > acyl-CoA:diacylglycerol acyltransferase activities (3):
FvH4_1g07910 FvH4_1g09760 FvH4_4g21650

Lipid metabolism > glycerolipid biosynthesis > triacylglycerol > phospholipid:diacylglycerol acyltransferase activities (2):
FvH4_1g08180 FvH4_3g30050

Identifier: 5.2.3
Parent bin: Lipid metabolism > glycerolipid biosynthesis
Child terms with annotated genes: Lipid metabolism > glycerolipid biosynthesis > triacylglycerol > acyl-CoA:diacylglycerol acyltransferase activities (3); Lipid metabolism > glycerolipid biosynthesis > triacylglycerol > phospholipid:diacylglycerol acyltransferase activities (2)
